Clusters of the STRING functional association network
Organism: Equus caballus

Mixed, incl. mRNA editing complex, and mRNA N6-methyladenosine dioxygenase activity: WTAP, VIRMA, METTL3, ALKBH5, YTHDC1, METTL14, RBM15, RBM15B, ZC3H13, FTO, YTHDF1
mRNA editing complex, and WTAP/Mum2p family: WTAP, VIRMA, METTL3, METTL14, ZC3H13
rRNA (adenine-N6-)-methyltransferase activity, and Methyltransferase domain: EEF1AKMT2, METTL7B, METTL16, METTL5, METTL25, ZCCHC4
Mixed, incl. Peptidyl-glutamine methylation, and tRNA (uracil) methyltransferase activity: F6TUL1_HORSE, METTL27, TRMT9B, HEMK1, PCMTD2, ALKBH8, RAB39A, NAMPT, TRMT112, N6AMT1
Multifunctional methyltransferase subunit Trm112, and DNA methylation on adenine: F6TUL1_HORSE, METTL27, TRMT9B, TRMT112, N6AMT1
Interconversion of 2-oxoglutarate and 2-hydroxyglutarate, and Serine/threonine-protein kinase/endoribonuclease IRE1/2-like: SHISA2, ERN2, L2HGDH, ALKBH4, D2HGDH
tRNA wobble uridine modification, and Peptidyl-diphthamide metabolic process: MOCS3, ELP2, DPH5, DPH7, DPH2, ELP3, ELP1, CTU2, F7AM22_HORSE, DPH1, DPH6, TPH1, ENSECAP00000040393, LOC111775260, ELP5, DPH3, URM1, ELP4, ELP6
tRNA wobble uridine modification: MOCS3, ELP2, ELP3, ELP1, CTU2, F7AM22_HORSE, LOC111775260, ELP5, URM1, ELP4, ELP6
Elongator holoenzyme complex: ELP2, ELP3, ELP1, ELP5, ELP4, ELP6
tRNA thio-modification: MOCS3, CTU2, F7AM22_HORSE, LOC111775260, URM1
Peptidyl-diphthamide metabolic process: DPH5, DPH2, DPH1, DPH6, DPH3
Mixed, incl. CLASP N-terminal domain, and EB1-like C-terminal motif: LOC100050599, TBC1D31, MAPRE1, CKAP5, CAMSAP1, NUDC, CLASP1, SLAIN2, CDK15, PTPRB, CLIP1, WDFY2, STPG1, CLASP2, LNPEP
Mixed, incl. CLASP N-terminal domain, and EB1-like C-terminal motif: LOC100050599, MAPRE1, CKAP5, CAMSAP1, NUDC, CLASP1, SLAIN2, CLIP1, STPG1, CLASP2
Mixed, incl. Ribosome-associated ubiquitin-dependent protein catabolic process, and Shu complex: ZNF768, ZSWIM7, DNMBP, LTN1, ASCC3, SWSAP1, ZNF598, USP36, ANKZF1, NEMF, TCF25, ASCC2, TRIP4, ASCC1
Activating signal cointegrator 1 complex, and Shu complex: ZSWIM7, ASCC3, SWSAP1, ASCC2, TRIP4, ASCC1
CLASP N-terminal domain, and NudC N-terminal domain: MAPRE1, CKAP5, NUDC, SLAIN2, CLASP2
Mixed, incl. 3M complex, and Domain of unknown function (DUF1908): PNMA1, PKHD1L1, OR6F1, PRDM12, GPR101, PPP1R27, HMCN1, GPC3, ZNF197, ANKK1, CUL9, ZFP1, CUL7, OBSCN, CELSR2, MROH2B, CCDC8, MAST3, MAST4, MARCHF1, OBSL1, FBXW8, ENSECAP00000040558, EIF2AK3, MEGF6, ENSECAP00000042392, GRB10, FCGBP
Mixed, incl. 3M complex, and Neural plate regionalization: PNMA1, PKHD1L1, PRDM12, GPR101, PPP1R27, GPC3, ZNF197, ANKK1, CUL9, CUL7, OBSCN, CELSR2, MROH2B, CCDC8, MAST4, OBSL1, FBXW8, EIF2AK3, GRB10, FCGBP
Mixed, incl. 3M complex, and Serpentine type 7TM GPCR chemoreceptor Srv: PNMA1, PRDM12, GPR101, GPC3, ZNF197, CUL9, CUL7, CCDC8, OBSL1, FBXW8, EIF2AK3, GRB10
3M complex: CUL9, CUL7, CCDC8, OBSL1, FBXW8
Mixed, incl. Serpentine type 7TM GPCR chemoreceptor Srv, and Positive regulation of histone H3-K9 dimethylation: PRDM12, GPR101, GPC3, EIF2AK3, GRB10
Mixed, incl. Neural plate regionalization, and PA14 domain: PKHD1L1, ANKK1, CELSR2, MROH2B, MAST4, FCGBP
Mixed, incl. Domain of unknown function (DUF1908), and The RING-variant domain is a C4HC3 zinc-finger like motif found in a number of cellular and viral proteins. Some of these proteins have been shown both in vivo and in vitro to have ubiquitin E3 ligase activity.: OR6F1, MAST3, MARCHF1, ENSECAP00000040558, ENSECAP00000042392
Mixed, incl. 7SK snRNP, and Hexamethylene bis-acetamide-inducible protein: HEXIM1, LARP7, ZNF660, HEXIM2, ZC3H12B, MEPCE, F6RPL7_HORSE, TBC1D2B, LOC100056282, LARP4B, ENSECAP00000047159
7SK snRNP, and Hexamethylene bis-acetamide-inducible protein: HEXIM1, LARP7, HEXIM2, MEPCE, TBC1D2B
Mixed, incl. SMN complex, and Leukocyte chemotaxis involved in inflammatory response: LOC100071445, GEMIN7, LY9, OR4K5, GEMIN4, GEMIN6, SLAMF7, CD48, DDX20, MARF1, SLAMF1, LOC100065744, BMERB1, TGS1, CD84, GEMIN5, SPATA32, CD244, STRAP, ENSECAP00000023979, ENSECAP00000024927, SH2D1B, ENSECAP00000026779, SH2D6, LOC100053583, SLAMF6, SH2D1A, LOC102147390, SLAMF8, LOC102150110, SLAMF9, GEMIN8, SH2D2A, LOC100061235, SRPX, NECAB1, GGH, KLHL32, LOC102147401, LOC111770914, URGCP, SPIN3, GEMIN2
Mixed, incl. SMN complex, and Leukocyte chemotaxis involved in inflammatory response: LOC100071445, GEMIN7, LY9, OR4K5, GEMIN4, GEMIN6, SLAMF7, CD48, DDX20, SLAMF1, LOC100065744, TGS1, CD84, GEMIN5, CD244, STRAP, ENSECAP00000023979, ENSECAP00000024927, SH2D1B, ENSECAP00000026779, SH2D6, SLAMF6, SH2D1A, LOC102147390, SLAMF8, LOC102150110, SLAMF9, GEMIN8, SH2D2A, LOC100061235, NECAB1, GGH, KLHL32, URGCP, SPIN3, GEMIN2
Mixed, incl. SMN complex, and Leukocyte chemotaxis involved in inflammatory response: GEMIN7, LY9, OR4K5, GEMIN4, GEMIN6, SLAMF7, CD48, DDX20, SLAMF1, LOC100065744, TGS1, CD84, GEMIN5, CD244, STRAP, SH2D1B, SH2D6, SLAMF6, SH2D1A, LOC102147390, SLAMF8, LOC102150110, SLAMF9, GEMIN8, SH2D2A, LOC100061235, NECAB1, GGH, KLHL32, SPIN3, GEMIN2
Mixed, incl. SMN complex, and Leukocyte chemotaxis involved in inflammatory response: GEMIN7, LY9, OR4K5, GEMIN4, GEMIN6, SLAMF7, CD48, DDX20, SLAMF1, LOC100065744, TGS1, CD84, GEMIN5, CD244, STRAP, SH2D1B, SH2D6, SLAMF6, SH2D1A, SLAMF8, LOC102150110, GEMIN8, SH2D2A, GEMIN2
Mixed, incl. Leukocyte chemotaxis involved in inflammatory response, and Negative regulation of interleukin-18 production: LY9, SLAMF7, CD48, SLAMF1, CD84, CD244, SLAMF6, SH2D1A, SLAMF8, LOC102150110
Mixed, incl. Negative regulation of CD40 signaling pathway, and Negative regulation of interleukin-18 production: CD48, SLAMF1, CD84, CD244, SH2D1A
SMN complex: GEMIN7, OR4K5, GEMIN4, GEMIN6, DDX20, LOC100065744, TGS1, GEMIN5, STRAP, GEMIN8, GEMIN2
SMN complex: GEMIN7, GEMIN4, GEMIN5, GEMIN8, GEMIN2
Mixed, incl. Gamma-glutamyl-peptidase activity, and Antibiotic biosynthesis monooxygenase: SLAMF9, NECAB1, GGH, KLHL32, SPIN3
GTP binding: LOC100071445, ENSECAP00000023979, ENSECAP00000024927, ENSECAP00000026779, URGCP
Mixed, incl. WD repeat and FYVE domain-containing protein 1/2, and Rab-GTPase-TBC domain: TBC1D31, CDK15, PTPRB, WDFY2, LNPEP
Mostly uncharacterized, incl. Aftiphilin-like, and Protein LRATD1/ LRATD2: CLBA1, VWA5B2, CXHXorf56, RNF38, FBXO42, TRIM65, TICRR, SFXN2, RECQL, CRIP2, PYROXD1, LRATD2, LRWD1, L3MBTL3, FBXO31
Mixed, incl. Aftiphilin-like, and Protein LRATD1/ LRATD2: CLBA1, VWA5B2, CXHXorf56, RNF38, TRIM65, TICRR, SFXN2, CRIP2, LRATD2, LRWD1
Mixed, incl. Aftiphilin-like, and Vault protein inter-alpha-trypsin domain: CLBA1, VWA5B2, TRIM65, TICRR, LRWD1
Mixed, incl. F-box only protein 31/39, and RecQ zinc-binding: FBXO42, RECQL, PYROXD1, L3MBTL3, FBXO31
